Urea cycle in Geomonas limicola

Class: Nitrogen metabolism. Proteins placed by automatic annotation (unreviewed entries).

Sub-pathway: L-ornithine and urea from L-arginine
Step 1 of 1: arginase (EC 3.5.3.1). Genes: GMLC_28840 (A0A6V8N9Q1)
  L-arginine + H2O = urea + L-ornithine [RHEA:20569]
